One subsystem of AGORA2 Acetivibrio cellulolyticus CD2, a genome-scale metabolic model of Acetivibrio cellulolyticus CD2, version 2.01: 12 reactions and 7 genes.

- Glyceraldehyde 3-phosphate + H+ + Pyruvate → CO2 + 1-deoxy-D-xylulose 5-phosphate in the cytosol. 1-deoxy-D-xylulose 5-phosphate synthase (EC 4.1.3.37), encoded by ACECE_RS0225530.
- 1-deoxy-D-xylulose 5-phosphate + H+ + NADPH ⇌ 2-C-methyl-D-erythritol 4-phosphate + NADP+ in the cytosol. 1-deoxy-D-xylulose reductoisomerase, reversible (EC 1.1.1.267), encoded by ACECE_RS0224470.
- 2-C-methyl-D-erythritol 4-phosphate + CTP + H+ → 4-(cytidine 5-diphospho)-2-C-methyl-D-erythritol + Diphosphate in the cytosol. 2-C-methyl-D-erythritol 4-phosphate cytidylyltransferase (EC 2.7.7.60), encoded by ACECE_RS0206155.
- 4-(cytidine 5-diphospho)-2-C-methyl-D-erythritol + ATP → 2-phospho-4-(cytidine 5-diphospho)-2-C-methyl-D-erythritol + ADP + H+ in the cytosol. 4-(cytidine 5-diphospho)-2-C-methyl-D-erythritol kinase (EC 2.7.1.148), encoded by ACECE_RS0208375.
- 2-phospho-4-(cytidine 5-diphospho)-2-C-methyl-D-erythritol → 2-C-methyl-D-erythritol 2,4-cyclodiphosphate + CMP in the cytosol. 2-C-methyl-D-erythritol 2,4-cyclodiphosphate synthase (EC 4.6.1.12), encoded by ACECE_RS0206130.
- 2-C-methyl-D-erythritol 2,4-cyclodiphosphate + NADH → 1-hydroxy-2-methyl-2-(E)-butenyl 4-diphosphate + H2O + NAD+ in the cytosol. 2C-methyl-D-erythritol 2,4 cyclodiphosphate dehydratase (EC 1.17.7.1), encoded by ACECE_RS0224460.
- 1-hydroxy-2-methyl-2-(E)-butenyl 4-diphosphate + H+ + NADH → Dimethylallyl diphosphate + H2O + NAD+ in the cytosol. 1-hydroxy-2-methyl-2-(E)-butenyl 4-diphosphate reductase (dmpp) (EC 1.17.1.2), no gene assigned.
- 1-hydroxy-2-methyl-2-(E)-butenyl 4-diphosphate + H+ + NADH → H2O + Isopentenyl diphosphate + NAD+ in the cytosol. 1-hydroxy-2-methyl-2-(E)-butenyl 4-diphosphate reductase (ipdp) (EC 1.17.1.2), no gene assigned.
- 2-trans,6-trans,10-trans-geranylgeranyl diphosphate(3-) + Isopentenyl diphosphate → all-trans-Pentaprenyl diphosphate + Diphosphate in the cytosol. geranylgeranyltranstransferase (EC 2.5.1.81), encoded by ACECE_RS0224950.
- Isopentenyl diphosphate + all-trans-Pentaprenyl diphosphate → all-trans-Hexaprenyl diphosphate + Diphosphate in the cytosol. trans-pentaprenyltranstransferase (EC 2.5.1.90), encoded by ACECE_RS0224950.
- all-trans-Hexaprenyl diphosphate + Isopentenyl diphosphate → all-trans-Heptaprenyl diphosphate + Diphosphate in the cytosol. trans-hexaprenyltranstransferase (EC 2.5.1.30), encoded by ACECE_RS0224950 and unknown gene.
- all-trans-Heptaprenyl diphosphate + Isopentenyl diphosphate → all-trans-Octaprenyl diphosphate + Diphosphate in the cytosol. all-trans-Heptaprenyltransferase (EC 2.5.1.90), no gene assigned.

Subsystem: Terpenoid backbone biosynthesis